Organism: Triticum aestivum
Source: MapMan bin assignment (PLAZA 5.0)

Genes assigned to this bin (3):
- LOC123085623 (U2 small nuclear ribonucleoprotein B'')
- LOC123092404 (U2 small nuclear ribonucleoprotein B'')
- LOC123097730 (U2 small nuclear ribonucleoprotein B'')

MapMan bin: RNA processing > pre-mRNA splicing > U2-type-intron-specific major spliceosome > U2 small nuclear ribonucleoprotein particle (snRNP) > protein factor (U2B)
Identifier: 16.2.1.2.2
Parent bin: RNA processing > pre-mRNA splicing > U2-type-intron-specific major spliceosome > U2 small nuclear ribonucleoprotein particle (snRNP)
